Organism: Bipolaris maydis C5. Proteins placed by automatic annotation (unreviewed entries).

Sub-pathway: CO(2) and NH(3) from urea (urease route)
Step 1 of 1: urease (EC 3.5.1.5). Genes: COCHEDRAFT_1207858 (M2UCB0)
  urea + 2 H2O + H(+) = hydrogencarbonate + 2 NH4(+) [RHEA:20557]

Pathway: urea degradation (nitrogen metabolism) in Bipolaris maydis C5.
